AGORA2 Bacillus licheniformis ERR2221106, a genome-scale metabolic model of Bacillus licheniformis ERR2221106: subsystems with one or two reactions

Benzoate degradation
- 2-Hydroxymuconate <-> 4-Oxalocrotonate in the cytosol. 4-oxalocrotonate tautomerase (EC 5.3.2.6), encoded by ERR2221106.contigs.RAST.CDS.2969 or ERR2221106.contigs.RAST.CDS.2980.

Carbon fixation pathways in prokaryotes
- 3-hydroxypropanoyl-CoA(4-) <-> H2O + acryloyl-CoA(4-) in the cytosol. 3-Hydroxypropionyl-CoA hydro-lyase, encoded by ERR2221106.contigs.RAST.CDS.4287.

Aminobenzoate degradation
- 4-nitrophenyl phosphate(2-) + H2O -> H+ + phosphate + 4-Hydroxynitrobenzene, p-Nitrophenol in the cytosol. 4-Nitrophenyl phosphate phosphohydrolase (EC 3.1.3.1, 3.1.3.2, 3.1.3.41), encoded by ERR2221106.contigs.RAST.CDS.234.
- Benzamide + H2O -> benzoate + Ammonium in the cytosol. Acylamide aminohydrolase (EC 3.5.1.4), encoded by ERR2221106.contigs.RAST.CDS.3645.

Others
- NG,NG-Dimethyl-L-arginine + H2O <-> L-citrulline + Dimethylamine in the cytosol. NG,NG-Dimethyl-L-arginine dimethylamidohydrolase (EC 3.5.3.18), encoded by ERR2221106.contigs.RAST.CDS.3697.
- H2O + Peptide-L-methionine + Oxidized thioredoxin <-> Peptide-L-methionine (R)-S-oxide + Reduced thioredoxin in the cytosol. Peptide-methionine thioredoxin-disulfide S-oxidoreductase, encoded by ERR2221106.contigs.RAST.CDS.1530.

tRNA Charging
- L-Glutamyl-tRNA(Glu) + H+ + NADPH -> L-Glutamate 1-semialdehyde + NADP+ + tRNA (Glu) in the cytosol. glutamyl-tRNA reductase (EC 1.2.1.70), encoded by ERR2221106.contigs.RAST.CDS.4237.
- ATP + L-glutamate + tRNA (Glu) -> AMP + L-Glutamyl-tRNA(Glu) + Diphosphate in the cytosol. Glutamyl-tRNA synthetase (EC 6.1.1.17), encoded by ERR2221106.contigs.RAST.CDS.101.

Miscellaneous
- CO2 + H2O <-> H+ + Bicarbonate in the cytosol. Carboxylic Acid Dissociation (EC 4.2.1.1), encoded by ERR2221106.contigs.RAST.CDS.4511 or ERR2221106.contigs.RAST.CDS.2321 or ERR2221106.contigs.RAST.CDS.2154.

Squalene and cholesterol synthesis
- Isopentenyl diphosphate <-> Dimethylallyl diphosphate in the cytosol. Isopentenyl-Diphosphate D-Isomerase (EC 5.3.3.2), encoded by ERR2221106.contigs.RAST.CDS.1393.

Naphthalene degradation
- 2-Methylnaphthalene + Fumarate -> Naphthyl-2-methyl-succinic acid in the cytosol. Spore photoproduct lyase (EC 4.1.99.-), encoded by ERR2221106.contigs.RAST.CDS.3594.
- Naphthyl-2-methyl-succinic acid + Succinyl-CoA <-> Naphthyl-2-methyl-succinyl-CoA + Succinate in the cytosol. Acetyl-CoA:acetoacetyl-CoA transferase, alpha subunit (EC 2.8.3.8) (EC 2.8.3.-), encoded by ERR2221106.contigs.RAST.CDS.1539 and ERR2221106.contigs.RAST.CDS.1538.

Oxidative phosphorylation
- H2O + Diphosphate -> H+ + 2 phosphate in the cytosol. Inorganic Diphosphatase (EC 3.6.1.1), encoded by ERR2221106.contigs.RAST.CDS.3084.

Lipoate metabolism
- ATP + Lipoate <-> lipoyl-AMP(1-) + Diphosphate in the cytosol. RE1944 (EC 2.3.1.65), encoded by ERR2221106.contigs.RAST.CDS.1097.

Biosynthesis of siderophore group nonribosomal peptides
- Isochorismate -> Pyruvate + Salicylic acid, o-Hydroxybenzoic acid in the cytosol. Isochorismate pyruvate-lyase (salicylate-forming) (EC 4.1.99.-), encoded by ERR2221106.contigs.RAST.CDS.3594.